# Biotin metabolism - Aromatoleum aromaticum
KEGG pathway eba00780
Organism: Aromatoleum aromaticum (Prokaryotes > Bacteria > Betaproteobacteria > Aromatoleum)
The steps and any description are KEGG's general ones. This genome's genes are matched to them by orthology.
Class: Metabolism > Metabolism of cofactors and vitamins

## Pimeloyl-ACP biosynthesis, BioC-BioH pathway, malonyl-ACP => pimeloyl-ACP (module M00572, complete in this genome)
(1) Malonyl-[acyl-carrier protein] => Malonyl-[acp] methyl ester. S-Adenosyl-L-methionine + Malonyl-[acyl-carrier protein] <=> S-Adenosyl-L-homocysteine + Malonyl-[acp] methyl ester (R09543, EC 2.1.1.197). Catalysed by malonyl-CoA O-methyltransferase: bioC (ebA1067), bioC (ebA6013).
(2) Malonyl-[acp] methyl ester => 3-Ketoglutaryl-[acp] methyl ester. Malonyl-[acp] methyl ester + Malonyl-[acyl-carrier protein] <=> 3-Ketoglutaryl-[acp] methyl ester + CO2 + Acyl-carrier protein (R10115, EC 2.3.1.179, 2.3.1.41). Catalysed by 3-oxoacyl-[acyl-carrier-protein] synthase I: fabF1 (ebA7072); 3-oxoacyl-[acyl-carrier-protein] synthase II: fabF (ebA5459).
(3) 3-Ketoglutaryl-[acp] methyl ester => 3-Hydroxyglutaryl-[acp] methyl ester. 3-Ketoglutaryl-[acp] methyl ester + NADPH + H+ <=> 3-Hydroxyglutaryl-[acp] methyl ester + NADP+ (R10116, EC 1.1.1.100). Catalysed by 3-oxoacyl-[acyl-carrier protein] reductase: bzdZ (ebA5300), fabG (ebA5457), fabG1 (ebA7075).
(4) 3-Hydroxyglutaryl-[acp] methyl ester => Enoylglutaryl-[acp] methyl ester. 3-Hydroxyglutaryl-[acp] methyl ester <=> Enoylglutaryl-[acp] methyl ester + H2O (R10117, EC 4.2.1.59). Catalysed by 3-hydroxyacyl-[acyl-carrier-protein] dehydratase: fabZ (ebA5999).
(5) Enoylglutaryl-[acp] methyl ester => Glutaryl-[acp] methyl ester. Enoylglutaryl-[acp] methyl ester + NADPH + H+ <=> Glutaryl-[acp] methyl ester + NADP+ (R10118, EC 1.3.1.10). Catalysed by enoyl-[acyl-carrier protein] reductase I: fabI (ebA6664).
(6) Glutaryl-[acp] methyl ester => 3-Ketopimeloyl-[acp] methyl ester. Glutaryl-[acp] methyl ester + Malonyl-[acyl-carrier protein] <=> 3-Ketopimeloyl-[acp] methyl ester + CO2 + Acyl-carrier protein (R10119, EC 2.3.1.179, 2.3.1.41). Catalysed by 3-oxoacyl-[acyl-carrier-protein] synthase I: fabF1; 3-oxoacyl-[acyl-carrier-protein] synthase II: fabF.
(7) 3-Ketopimeloyl-[acp] methyl ester => 3-Hydroxypimeloyl-[acp] methyl ester. 3-Ketopimeloyl-[acp] methyl ester + NADPH + H+ <=> 3-Hydroxypimeloyl-[acp] methyl ester + NADP+ (R10120, EC 1.1.1.100). Catalysed by 3-oxoacyl-[acyl-carrier protein] reductase: bzdZ, fabG, fabG1.
(8) 3-Hydroxypimeloyl-[acp] methyl ester => Enoylpimeloyl-[acp] methyl ester. 3-Hydroxypimeloyl-[acp] methyl ester <=> Enoylpimeloyl-[acp] methyl ester + H2O (R10121, EC 4.2.1.59). Catalysed by 3-hydroxyacyl-[acyl-carrier-protein] dehydratase: fabZ.
(9) Enoylpimeloyl-[acp] methyl ester => Pimeloyl-[acyl-carrier protein] methyl ester. Enoylpimeloyl-[acp] methyl ester + NADPH + H+ <=> Pimeloyl-[acyl-carrier protein] methyl ester + NADP+ (R10122, EC 1.3.1.10). Catalysed by enoyl-[acyl-carrier protein] reductase I: fabI.
(10) Pimeloyl-[acyl-carrier protein] methyl ester => Pimeloyl-[acyl-carrier protein]. Pimeloyl-[acyl-carrier protein] methyl ester + H2O <=> Pimeloyl-[acyl-carrier protein] + Methanol (R09725, EC 3.1.1.85). Catalysed by pimeloyl-[acyl-carrier protein] methyl ester esterase: bioH (ebA6017).

## Biotin biosynthesis, pimeloyl-ACP/CoA => biotin (module M00123, complete in this genome)
(1) Pimeloyl-[acyl-carrier protein] => 8-Amino-7-oxononanoate. Pimeloyl-[acyl-carrier protein] + L-Alanine <=> 8-Amino-7-oxononanoate + Acyl-carrier protein + CO2 (R10124, EC 2.3.1.47). Catalysed by 8-amino-7-oxononanoate synthase: bioF (ebA6018).
(2) New starting compound: Pimeloyl-CoA => 8-Amino-7-oxononanoate. Pimeloyl-CoA + L-Alanine <=> 8-Amino-7-oxononanoate + CoA + CO2 (R03210, EC 2.3.1.47). Catalysed by 8-amino-7-oxononanoate synthase: bioF.
(3) 8-Amino-7-oxononanoate => 7,8-Diaminononanoate. S-Adenosyl-L-methionine + 8-Amino-7-oxononanoate <=> S-Adenosyl-4-methylthio-2-oxobutanoate + 7,8-Diaminononanoate (R03231, EC 2.6.1.62). Catalysed by adenosylmethionine---8-amino-7-oxononanoate aminotransferase: bioA (ebA6019).
(4) 7,8-Diaminononanoate => Dethiobiotin. ATP + 7,8-Diaminononanoate + CO2 <=> ADP + Orthophosphate + Dethiobiotin (R03182, EC 6.3.3.3). Catalysed by dethiobiotin synthetase: bioD (ebA6011).
(5) Dethiobiotin => Biotin. Dethiobiotin + Sulfur donor + 2 S-Adenosyl-L-methionine + 2 e- + 2 H+ <=> Biotin + 2 L-Methionine + 2 5'-Deoxyadenosine (R01078, EC 2.8.1.6). Catalysed by biotin synthase: bioB (ebA1066).

## Further reactions
  8-Amino-7-(carboxyamino)nonanoate => Dethiobiotin. 8-Amino-7-(carboxyamino)nonanoate + ATP <=> Dethiobiotin + ADP + Orthophosphate (R12934, EC 6.3.3.3). Catalysed by dethiobiotin synthetase: bioD.
  Biotin => Biotinyl-5'-AMP. ATP + Biotin <=> Diphosphate + Biotinyl-5'-AMP (R01074, EC 6.3.4.15). Catalysed by BirA family transcriptional regulator, biotin operon repressor / biotin---[acetyl-CoA-carboxylase] ligase: birA (ebA4113).
  Biotinyl-5'-AMP => Holo-[carboxylase]. Biotinyl-5'-AMP + Apo-[carboxylase] <=> AMP + Holo-[carboxylase] (R05145, EC 6.3.4.15). Catalysed by BirA family transcriptional regulator, biotin operon repressor / biotin---[acetyl-CoA-carboxylase] ligase: birA.

## Modules complete in this genome
  Biotin biosynthesis, pimeloyl-ACP/CoA => biotin (M00123)
  Pimeloyl-ACP biosynthesis, BioC-BioH pathway, malonyl-ACP => pimeloyl-ACP (M00572)
